Membrane bioenergetics in Mycobacterium cosmeticum DSM 44829
Subsystem of EMBL GEMs Mycobacterium cosmeticum DSM 44829, a genome-scale metabolic model of Mycobacterium cosmeticum DSM 44829. It holds 3 reactions and 1 gene.
The model file names no subsystems; reactions are grouped by the subsystem or pathway that their identifiers have in BiGG, VMH, KEGG or MetaCyc, so a group may be only a fragment of its pathway.

reaction | equation | compartment | EC | gene rule | PMID
FMN reductase  NADPH dependent | FMN + H+ + Nicotinamide adenine dinucleotide phosphate - reduced → Nicotinamide adenine dinucleotide phosphate + Flavin mononucleotide reduced | cytosol | - | - | -
NADH dehydrogenase  Menaquinone 7  no proton | H+ + Nicotinamide adenine dinucleotide - reduced + Menaquinone 7 → Nicotinamide adenine dinucleotide + Menaquinol 7 | cytosol | - | WP_036398023.1 | -
Nitrate reductase | 2 H+ [cytosol] + Nitrate [cytosol] + Menaquinol 7 [cytosol] → H2O [cytosol] + Nitrite [cytosol] + 2 H+ [extracellular space] + Menaquinone 7 [cytosol] | several | - | - | -